# Secondary metabolism > phenolics > p-coumaroyl-CoA biosynthesis > phenylalanine ammonia lyase activity

Organism: Triticum dicoccoides
Source: MapMan bin assignment (PLAZA 5.0)

Secondary metabolism > phenolics > p-coumaroyl-CoA biosynthesis > phenylalanine ammonia lyase activity > phenylalanine ammonia lyase (PAL) (30):
LOC119270978, LOC119279096, LOC119280476, LOC119287720, LOC119312374, LOC119317181, LOC119317577, LOC119317588, LOC119317608, LOC119320474, LOC119354057, LOC119355848, LOC119360139, LOC119360175, LOC119363245, LOC119364992, TRIDC1AG017010, TRIDC1BG005610, TRIDC1BG017890, TRIDC2AG025300, TRIDC2AG055000, TRIDC2AG055010, TRIDC2BG029780, TRIDC2BG057740, TRIDC2BG057760,
TRIDC2BG057770, TRIDC3AG001190, TRIDC5BG070680, TRIDC6AG035450, TRIDC6BG042200

Secondary metabolism > phenolics > p-coumaroyl-CoA biosynthesis > phenylalanine ammonia lyase activity > substrate adaptor of regulatory SCF ubiquitin ligase (KFB-PAL) (8):
- LOC119286575 (F-box/kelch-repeat protein At2g44130-like)
- LOC119286576 (F-box/kelch-repeat protein At2g44130-like)
- LOC119295189 (F-box/kelch-repeat protein At2g44130-like)
- LOC119295190 (F-box/kelch-repeat protein At2g44130-like)
- LOC119314443 (F-box/kelch-repeat protein At1g80440-like)
- LOC119322895 (F-box/kelch-repeat protein At1g80440-like)
- TRIDC7AG051730
- TRIDC7BG042110

Secondary metabolism > phenolics > p-coumaroyl-CoA biosynthesis > phenylalanine ammonia lyase activity > substrate adaptor of regulatory SCF ubiquitin ligase (SAGL1) (6):
- LOC119331573 (F-box/kelch-repeat protein At1g55270-like)
- TRIDC6BG032230
- LOC119291535 (F-box/kelch-repeat protein At1g55270-like)
- LOC119279017 (F-box/kelch-repeat protein At1g55270-like)
- LOC119270798 (F-box/kelch-repeat protein At1g55270-like)
- LOC119284632 (F-box/kelch-repeat protein At1g55270-like)

Identifier: 9.2.1.1
Parent bin: Secondary metabolism > phenolics > p-coumaroyl-CoA biosynthesis
Child terms with annotated genes: Secondary metabolism > phenolics > p-coumaroyl-CoA biosynthesis > phenylalanine ammonia lyase activity > phenylalanine ammonia lyase (PAL) (30); Secondary metabolism > phenolics > p-coumaroyl-CoA biosynthesis > phenylalanine ammonia lyase activity > substrate adaptor of regulatory SCF ubiquitin ligase (KFB-PAL) (8); Secondary metabolism > phenolics > p-coumaroyl-CoA biosynthesis > phenylalanine ammonia lyase activity > substrate adaptor of regulatory SCF ubiquitin ligase (SAGL1) (6)
